A KEGG organism pathway
Organism: Pan paniscus (bonobo) (Eukaryotes > Animals > Mammals > Primates)
Genes are placed on KEGG's reference pathway by orthology. The organism may not use every step.

Interactions and regulation (reference wiring, genes placed by orthology):
* Key: -> activation, -| inhibition, => induced expression, =| repressed expression, --- binding, -+- dissociation, ..> indirect effect, -/- lost interaction, ... state change.
* Dopamine -> DRD1
* Amfetamine (INN) -| MAOB/MAOA
* PRKCA/PRKCB/PRKCG -> SLC6A3
* SLC6A3 --- STX1A
* L-Glutamate -> GRIN1 group (GRIN1, GRIN2A, GRIN2B, GRIN2C, GRIN2D, GRIN3A, GRIN3B); GRIA1 group (GRIA1, GRIA2, GRIA3, GRIA4)
* Calcium cation --- CALM1 group (CALM1, CALM3, CALML6, CALM2, CALML5, CALML3, CALML4, 100976055 [CALM])
* CALM1 group -> CAMK2A group (CAMK2A, CAMK2G, CAMK2D, CAMK2B, CAMK4)
* CAMK2A group -> CREB1 group (CREB1, ATF2, ATF4, CREB3L3, CREB3L4, CREB3L1, CREB3L2, CREB3, CREB5, ATF6B, 100980724 [ATF4])
* CREB1 group => PDYN; ARC; FOS
* Amfetamine (INN) -> TH
* Amfetamine (INN) -> CAMK2G group (CAMK2A, CAMK2G, CAMK2D, CAMK2B)
* CAMK2G group -> SLC6A3
* DRD1 -> GNAS/117974231 [GNAS]
* GNAS/117974231 [GNAS] -> ADCY5
* ADCY5 -> 3',5'-Cyclic AMP
* 3',5'-Cyclic AMP -> PRKACA/PRKACB/PRKACG
* PRKACA/PRKACB/PRKACG -> GRIA1 group; GRIN1 group; CACNA1C/CACNA1D (phosphorylation)
* PPP1R1B -| PPP1CC group (PPP1CC, PPP1CB, PPP1CA, 100967456 [PPP1C], 134730135 [PPP1C], 134730136 [PPP1C])
* PPP1CC group -| CREB1 group (dephosphorylation)
* CALM1 group -> PPP3CB group (PPP3CB, PPP3CC, PPP3CA, PPP3R2, PPP3R1)
* CREB1 group => FOSB
* FOSB --- JUN; SIRT1; HDAC2/HDAC1
* FOSB =| FOS
* SIRT1 =| FOS
* HDAC2/HDAC1 =| FOS

Genes:
* MAOB (100984839): amine oxidase [flavin-containing] B [K00274; EC 1.4.3.4]
* MAOA (100985360): amine oxidase [flavin-containing] A [K00274; EC 1.4.3.4]
* TH (100967895): tyrosine 3-monooxygenase isoform X2 [K00501; EC 1.14.16.2]
* DDC (100971531): aromatic-L-amino-acid decarboxylase isoform X1 [K01593; EC 4.1.1.28, 4.1.1.105]
* CALM1 (100968473): calmodulin-1 isoform X2 [K02183]
* 100976055: calmodulin-2-like [K02183]
* CALM3 (100977014): calmodulin-3 [K02183]
* CALML6 (100979074): calmodulin-like protein 6 [K02183]
* CALM2 (100980454): calmodulin-2 isoform X1 [K02183]
* CALML5 (100990459): calmodulin-like protein 5 [K02183]
* CALML3 (100990795): calmodulin-like protein 3 [K02183]
* CALML4 (100996176): calmodulin-like protein 4 isoform X1 [K02183]
* PRKCA (100967981): protein kinase C alpha type [K02677; EC 2.7.11.13]
* DRD1 (100988335): D(1A) dopamine receptor [K04144]
* PRKACA (100968237): cAMP-dependent protein kinase catalytic subunit alpha isoform X1 [K04345; EC 2.7.11.11]
* PRKACB (100970917): cAMP-dependent protein kinase catalytic subunit beta isoform X1 [K04345; EC 2.7.11.11]
* PRKACG (100982589): cAMP-dependent protein kinase catalytic subunit gamma [K04345; EC 2.7.11.11]
* PPP3CB (100968593): serine/threonine-protein phosphatase 2B catalytic subunit beta isoform isoform X1 [K04348; EC 3.1.3.16]
* PPP3CC (100976831): serine/threonine-protein phosphatase 2B catalytic subunit gamma isoform isoform X5 [K04348; EC 3.1.3.16]
* PPP3CA (100976987): protein phosphatase 3 catalytic subunit alpha isoform X1 [K04348; EC 3.1.3.16]
* 100980724: cyclic AMP-dependent transcription factor ATF-4-like [K04374]
* ATF4 (100988487): cyclic AMP-dependent transcription factor ATF-4 [K04374]
* FOS (100987957): protein c-Fos [K04379]
* JUN (100980908): transcription factor Jun [K04448]
* ATF2 (100985706): cyclic AMP-dependent transcription factor ATF-2 isoform X1 [K04450]
* CAMK2A (100973727): calcium/calmodulin-dependent protein kinase type II subunit alpha isoform X3 [K04515; EC 2.7.11.17]
* CAMK2G (100982179): calcium/calmodulin-dependent protein kinase type II subunit gamma isoform X1 [K04515; EC 2.7.11.17]
* CAMK2D (100983859): calcium/calmodulin-dependent protein kinase type II subunit delta isoform X24 [K04515; EC 2.7.11.17]
* CAMK2B (100986246): calcium/calmodulin-dependent protein kinase type II subunit beta isoform X1 [K04515; EC 2.7.11.17]
* STX1A (100976447): syntaxin-1A isoform X2 [K04560]
* GNAS (100990650): guanine nucleotide-binding protein G(s) subunit alpha isoform X2 [K04632]
* 117974231: neuroendocrine secretory protein 55 [K04632]
* CACNA1C (100971701): voltage-dependent L-type calcium channel subunit alpha-1C isoform X6 [K04850]
* CACNA1D (100975108): voltage-dependent L-type calcium channel subunit alpha-1D isoform X4 [K04851]
* SLC6A3 (134730363): sodium-dependent dopamine transporter isoform X1 [K05036]
* GRIA1 (100984407): glutamate receptor 1 isoform X2 [K05197]
* GRIA2 (100979970): glutamate receptor 2 isoform X2 [K05198]
* GRIA3 (100995334): glutamate receptor 3 isoform X1 [K05199]
* GRIA4 (100989781): glutamate receptor 4 isoform X3 [K05200]
* GRIN1 (100987673): glutamate receptor ionotropic, NMDA 1 isoform X1 [K05208]
* GRIN2A (100977852): glutamate receptor ionotropic, NMDA 2A isoform X2 [K05209]
* GRIN2B (100974219): glutamate receptor ionotropic, NMDA 2B [K05210]
* GRIN2C (100989438): glutamate receptor ionotropic, NMDA 2C isoform X1 [K05211]
* GRIN2D (100977548): glutamate receptor ionotropic, NMDA 2D [K05212]
* GRIN3A (100973890): glutamate receptor ionotropic, NMDA 3A [K05213]
* GRIN3B (129394662): glutamate receptor ionotropic, NMDA 3B [K05214]
* CAMK4 (100970371): calcium/calmodulin-dependent protein kinase type IV [K05869; EC 2.7.11.17]
* CREB1 (100974672): cyclic AMP-responsive element-binding protein 1 isoform X2 [K05870]
* HDAC2 (100978715): histone deacetylase 2 [K06067; EC 3.5.1.98]
* HDAC1 (100980497): histone deacetylase 1 [K06067; EC 3.5.1.98]
* PPP3R2 (100995767): calcineurin subunit B type 2 [K06268]
* PPP3R1 (117979174): calcineurin subunit B type 1 isoform X2 [K06268]
* 100967456: serine/threonine-protein phosphatase PP1-gamma catalytic subunit-like [K06269; EC 3.1.3.16]
* PPP1CC (100974889): serine/threonine-protein phosphatase PP1-gamma catalytic subunit [K06269; EC 3.1.3.16]
* PPP1CB (100978326): serine/threonine-protein phosphatase PP1-beta catalytic subunit [K06269; EC 3.1.3.16]
* PPP1CA (100992486): serine/threonine-protein phosphatase PP1-alpha catalytic subunit [K06269; EC 3.1.3.16]
* 134730135: serine/threonine-protein phosphatase PP1 catalytic subunit [K06269; EC 3.1.3.16]
* 134730136: serine/threonine-protein phosphatase PP1 catalytic subunit [K06269; EC 3.1.3.16]
* ADCY5 (100989177): adenylate cyclase type 5 isoform X1 [K08045; EC 4.6.1.1]
* SLC18A2 (100967958): synaptic vesicular amine transporter [K08155]
* SLC18A1 (100986598): chromaffin granule amine transporter isoform X1 [K08155]
* FOSB (100989480): protein FosB isoform X1 [K09029]
* CREB5 (100973232): cyclic AMP-responsive element-binding protein 5 isoform X2 [K09047]
* CREB3L3 (100977358): cyclic AMP-responsive element-binding protein 3-like protein 3 isoform X2 [K09048]
* CREB3L4 (100977804): cyclic AMP-responsive element-binding protein 3-like protein 4 isoform X1 [K09048]
* CREB3L1 (100981063): cyclic AMP-responsive element-binding protein 3-like protein 1 isoform X1 [K09048]
* CREB3L2 (100986194): cyclic AMP-responsive element-binding protein 3-like protein 2 isoform X1 [K09048]
* CREB3 (100989680): cyclic AMP-responsive element-binding protein 3 [K09048]
* ATF6B (100993334): cyclic AMP-dependent transcription factor ATF-6 beta isoform X1 [K09049]
* SIRT1 (100984983): NAD-dependent protein deacetylase sirtuin-1 isoform X2 [K11411; EC 2.3.1.286]
* PPP1R1B (100980284): protein phosphatase 1 regulatory subunit 1B isoform X2 [K15494]
* PDYN (100993260): proenkephalin-B [K15840]
* ARC (100986780): activity-regulated cytoskeleton-associated protein [K15867]
* PRKCB (100970296): protein kinase C beta type isoform X1 [K19662; EC 2.7.11.13]
* PRKCG (100990245): protein kinase C gamma type [K19663; EC 2.7.11.13]

Name of this pathway: Amphetamine addiction - Pan paniscus (bonobo)
KEGG pathway pps05031
Class: Human Diseases > Substance dependence
